Cell cycle organisation > cytokinesis > phragmoplast disassembly > Katanin ATP-dependent microtubule severing complex
Aquilegia oxysepala, MapMan bin assignment (PLAZA 5.0)

Identifier: 13.4.4.2
Parent bin: Cell cycle organisation > cytokinesis > phragmoplast disassembly
Child terms with annotated genes: Cell cycle organisation > cytokinesis > phragmoplast disassembly > Katanin ATP-dependent microtubule severing complex > catalytic component (1); Cell cycle organisation > cytokinesis > phragmoplast disassembly > Katanin ATP-dependent microtubule severing complex > regulatory component (2)

Cell cycle organisation > cytokinesis > phragmoplast disassembly > Katanin ATP-dependent microtubule severing complex > catalytic component (1):
Aqoxy7G01890

Cell cycle organisation > cytokinesis > phragmoplast disassembly > Katanin ATP-dependent microtubule severing complex > regulatory component (2):
Aqoxy3G04353, Aqoxy4G01317
